Formaldehyde degradation in Phialocephala subalpina

Class: One-carbon metabolism. Proteins placed by automatic annotation (unreviewed entries).

Sub-pathway: formate from formaldehyde (glutathione route)
Step 1 of 3: S-(hydroxymethyl)glutathione synthase (EC 4.4.1.22). Genes: PAC_06425 (A0A1L7WUT3)
  S-(hydroxymethyl)glutathione = glutathione + formaldehyde [RHEA:22488]
